Tetrahydrofolate interconversion in Haloferax mucosum ATCC BAA-1512

Class: One-carbon metabolism. Proteins placed by automatic annotation (unreviewed entries).

Member: glycine hydroxymethyltransferase (EC 2.1.2.1). Genes: glyA (C440_11593, M0IDV7)
  (6R)-5,10-methylene-5,6,7,8-tetrahydrofolate + glycine + H2O = (6S)-5,6,7,8-tetrahydrofolate + L-serine [RHEA:15481]
Member: methenyltetrahydrofolate cyclohydrolase (EC 3.5.4.9); methylenetetrahydrofolate dehydrogenase (NADP(+)) (EC 1.5.1.5). Genes: folD (C440_11613, M0IBX2)
  (6R)-5,10-methenyltetrahydrofolate + H2O = (6R)-10-formyltetrahydrofolate + H(+) [RHEA:23700]
  (6R)-5,10-methylene-5,6,7,8-tetrahydrofolate + NADP(+) = (6R)-5,10-methenyltetrahydrofolate + NADPH [RHEA:22812]
